N-acetylmuramate degradation in Xylanibacter ruminicola 23

Class: Amino-sugar metabolism. Proteins placed by automatic annotation (unreviewed entries).

Member: N-acetylmuramic acid 6-phosphate etherase (EC 4.2.1.126). Genes: murQ (PRU_2383, D5EVY2)
  N-acetyl-D-muramate 6-phosphate + H2O = N-acetyl-D-glucosamine 6-phosphate + (R)-lactate [RHEA:26410]
